KN538978.1_FG010 targets
Oryza longistaminata, PlantRegMap

Method: promoter motif matches that lie in conserved elements or pass the FunTFBS conservation filter

Targets with a functional binding site (FunTFBS) (21):
KN539371.1_FG008, KN540030.1_FG006, KN542954.1_FG001, KN538781.1_FG006, KN542323.1_FG001, KN538755.1_FG004, KN540538.1_FG003, KN540027.1_FG001, KN541061.1_FG003, KN538687.1_FG150, KN539465.1_FG006, KN538951.1_FG003, KN539071.1_FG006, KN539171.1_FG010, KN538766.1_FG039, KN539392.1_FG005, KN538716.1_FG013, KN538768.1_FG052, KN538755.1_FG034, KN542129.1_FG001, KN540538.1_FG006

Targets with a motif in a conserved element (40):
KN540203.1_FG004, KN538804.1_FG001, KN538801.1_FG004, KN540714.1_FG006, KN538902.1_FG022, KN538956.1_FG008, KN539771.1_FG001, KN539479.1_FG008, KN538950.1_FG007, KN538717.1_FG007, KN539741.1_FG004, KN540577.1_FG001, KN539055.1_FG005, KN540038.1_FG002, KN538750.1_FG042, KN539241.1_FG009, KN539056.1_FG006, KN538869.1_FG045, KN539284.1_FG010, KN539678.1_FG002, KN542373.1_FG001, KN538969.1_FG012, KN538911.1_FG014, KN539381.1_FG001, KN540220.1_FG001,
KN539521.1_FG015, KN538868.1_FG007, KN539718.1_FG007, KN539067.1_FG021, KN538810.1_FG031, KN539521.1_FG009, KN538922.1_FG010, KN538956.1_FG005, KN542799.1_FG001, KN538955.1_FG017, KN538684.1_FG012, KN538681.1_FG015, KN538968.1_FG002, KN540112.1_FG004, KN539479.1_FG004
